Organism: Ceratophyllum demersum
Source: MapMan bin assignment (PLAZA 5.0)

Component (2):
CDE02G2245, CDE04G1863

MapMan bin: Coenzyme metabolism > pyridoxalphosphate biosynthesis > pyridoxal 5'-phosphate synthase complex
Identifier: 7.7.1
Parent bin: Coenzyme metabolism > pyridoxalphosphate biosynthesis
Child terms with annotated genes: Coenzyme metabolism > pyridoxalphosphate biosynthesis > pyridoxal 5'-phosphate synthase complex > synthase component (2)
